MapMan bin: DNA damage response > DNA repair polymerase activities > DNA polymerase lambda (POLL)
Species: Micromonas commoda
Database: MapMan bin assignment (PLAZA 5.0)
Identifier: 14.2.4
Parent bin: DNA damage response > DNA repair polymerase activities

Genes assigned to this bin (1):
- MCO16G526
